A KEGG organism pathway
Organism: Mycoplasmopsis citelli (Prokaryotes > Bacteria > Mycoplasmatota > Mycoplasmopsis)
Derived from the reference map by orthology, which does not show that the pathway is active here.
Only part of this genome's gene assignments is listed here.

Reactions
- N4-Acetylaminobutanal => 4-Acetamidobutanoate. N4-Acetylaminobutanal + NAD+ + H2O <=> 4-Acetamidobutanoate + NADH + H+ (R05050, EC 1.2.1.3). Catalysed by aldehyde dehydrogenase (NAD+): calB (NCTC10181_00566).
- 4-Aminobutyraldehyde => 4-Aminobutanoate. 4-Aminobutyraldehyde + NADP+ + H2O <=> 4-Aminobutanoate + NADPH + H+ (R01986, EC 1.2.1.3). Catalysed by aldehyde dehydrogenase (NAD+): calB.
- 4-Aminobutyraldehyde => 4-Aminobutanoate. 4-Aminobutyraldehyde + NAD+ + H2O <=> 4-Aminobutanoate + NADH + H+ (R02549, EC 1.2.1.3). Catalysed by aldehyde dehydrogenase (NAD+): calB.
- Peptide => L-Proline. Peptide + H2O <=> L-Proline + Peptide (R00135, EC 3.4.11.5). Catalysed by proline iminopeptidase: pip (NCTC10181_00610).

The pathway described above: Arginine and proline metabolism - Mycoplasmopsis citelli
KEGG pathway mcit00330
Class: Metabolism > Amino acid metabolism
